Pathway: Thermogenesis - Lagenorhynchus albirostris (white-beaked dolphin)
KEGG pathway lalb04714
Organism: Lagenorhynchus albirostris (white-beaked dolphin) (Eukaryotes > Animals > Mammals > Artiodactyla)
Genes are placed on KEGG's reference pathway by orthology. The organism may not use every step.
Class: Organismal Systems > Environmental adaptation

Interactions and regulation (reference wiring, genes placed by orthology):
- Triiodothyronine indirectly inhibits PRKAA2 group (PRKAA2, PRKAA1, PRKAB1, PRKAB2, PRKAG3, PRKAG2, PRKAG1).
- PRKAA2 group indirectly inhibits L-Noradrenaline.
- L-Noradrenaline activates ADRB3.
- ADRB3 activates GNAS/132505630 [GNAS].
- GNAS/132505630 [GNAS] activates ADCY1 group (ADCY1, ADCY2, ADCY3, ADCY4, ADCY5, ADCY6, ADCY7, ADCY8, ADCY9).
- ADCY1 group activates 3',5'-Cyclic AMP.
- 3',5'-Cyclic AMP activates PRKACB/PRKACA.
- PRKACB/PRKACA activates PLIN1, LIPE, CREB1 group (CREB1, CREB3L4, CREB3L3, CREB3, CREB3L2, CREB3L1, CREB5), KDM3B/KDM3A and MAP3K5 by phosphorylation.
- MAP3K5 activates MAP2K3 by phosphorylation.
- MAP2K3 activates MAPK13 group (MAPK13, MAPK14, MAPK11, MAPK12) by phosphorylation.
- MAPK13 group activates PPARGC1A and ATF2 by phosphorylation.
- ATF2 induces expression of PPARGC1A, FGF21 and ZNF516.
- ZNF516 binds KDM1A.
- KDM3B/KDM3A binds SMARCA4 group (SMARCA4, SMARCA2, SMARCB1, SMARCC1, SMARCC2, SMARCD2, SMARCD3, SMARCD1, SMARCE1, ACTB, ACTG1, ACTL6A, ACTL6B, ARID1A, ARID1B, DPF1, DPF3, 132516447 [SMARCD], 132519384 [SMARCD]) and PPARG.
- SMARCA4 group binds PPARG.
- CREB1 group induces expression of ZNF516.
- PLIN1 acts indirectly on LIPE.
- Anandamide activates CNR1.
- CNR1 inhibits ADCY1 group.
- 2-Arachidonoylglycerol activates CNR1.
- PRDM16 binds ZNF516 and KDM1A.
- Nicotine indirectly inhibits PRKAA2 group.
- Estradiol-17beta indirectly inhibits PRKAA2 group.
- GCG indirectly inhibits PRKAA2 group.
- 132514910 [BMP8] indirectly inhibits PRKAA2 group.
- FGF21 activates FGFR1.
- FGFR1 activates FRS2.
- FRS2 activates GRB2.
- GRB2 activates SOS2/SOS1.
- SOS2/SOS1 activates HRAS group (HRAS, KRAS, NRAS, 132518481 [HRAS]).
- HRAS group indirectly activates RPS6KA3 group (RPS6KA3, RPS6KA6, RPS6KA1, RPS6KA2).
- RPS6KA3 group inhibits TSC1/TSC2 by phosphorylation.
- TSC1/TSC2 inhibits RHEB/132527839 [RHEB].
- RHEB/132527839 [RHEB] activates RPTOR, MTOR and MLST8.
- MTOR binds MLST8.
- MTOR activates RPS6KB1/RPS6KB2 by phosphorylation.
- RPS6KB1/RPS6KB2 activates RPS6 by phosphorylation.
- RPS6 induces expression of FGF21.
- RPTOR binds MTOR.
- KLB binds FGFR1.
- NPR1 activates 3',5'-Cyclic GMP.
- 3',5'-Cyclic GMP activates PRKG1/PRKG2.
- PRKG1/PRKG2 activates PLIN1, LIPE and MAPK13 group by phosphorylation.
- AKT1S1 inhibits RPTOR and MTOR.

Genes:
- SDHA (132518775): succinate dehydrogenase (ubiquinone) flavoprotein subunit [K00234; EC 1.3.5.1]
- SDHB (132515181): succinate dehydrogenase (ubiquinone) iron-sulfur subunit [K00235; EC 1.3.5.1]
- SDHC (132511428): succinate dehydrogenase (ubiquinone) cytochrome b560 subunit [K00236]
- 132520019: succinate dehydrogenase (ubiquinone) cytochrome b560 subunit [K00236]
- 132512621: succinate dehydrogenase (ubiquinone) membrane anchor subunit [K00237]
- SDHD (132526306): succinate dehydrogenase (ubiquinone) membrane anchor subunit [K00237]
- 132509215: ubiquinol-cytochrome c reductase iron-sulfur subunit [K00411; EC 7.1.1.8]
- CYTB (2658617): ubiquinol-cytochrome c reductase cytochrome b subunit [K00412]
- 132507777: ubiquinol-cytochrome c reductase cytochrome c1 subunit [K00413]
- 132527043: ubiquinol-cytochrome c reductase core subunit 1 [K00414]
- 132505545: ubiquinol-cytochrome c reductase core subunit 2 [K00415]
- 132513229: cytochrome b-c1 complex subunit 7-like [K00417]
- 132529237: cytochrome b-c1 complex subunit 8-like [K00418]
- 132532394: ubiquinol-cytochrome c reductase subunit 9 [K00419]
- MGLL (132526722): acylglycerol lipase [K01054; EC 3.1.1.23]
- ACSL5 (132506796): long-chain-fatty-acid---CoA ligase [K01897; EC 6.2.1.3]
- ACSL1 (132512771): long-chain-fatty-acid---CoA ligase [K01897; EC 6.2.1.3]
- ACSL4 (132513540): long-chain-fatty-acid---CoA ligase [K01897; EC 6.2.1.3]
- ACSL6 (132517043): long-chain-fatty-acid---CoA ligase [K01897; EC 6.2.1.3]
- ACSL3 (132522051): long-chain-fatty-acid---CoA ligase [K01897; EC 6.2.1.3]
- ATP8 (2658641): F-type H+-transporting ATPase subunit 8 [K02125]
- ATP6 (2658638): F-type H+-transporting ATPase subunit a [K02126]
- ATP5PB (132514524): F-type H+-transporting ATPase subunit b [K02127]
- ATP5MC1 (132510797): F-type H+-transporting ATPase subunit c [K02128]
- ATP5MC3 (132522287): F-type H+-transporting ATPase subunit c [K02128]
- ATP5MC2 (132529488): F-type H+-transporting ATPase subunit c [K02128]
- 132531900: F-type H+-transporting ATPase subunit c [K02128]
- ATP5ME (132520106): F-type H+-transporting ATPase subunit e [K02129]
- ATP5PF (132521282): F-type H+-transporting ATPase subunit 6 [K02131]
- ATP5F1A (132503863): F-type H+-transporting ATPase subunit alpha [K02132]
- 132517923: F-type H+-transporting ATPase subunit beta [K02133; EC 7.1.2.2]
- ATP5F1B (132529401): F-type H+-transporting ATPase subunit beta [K02133; EC 7.1.2.2]
- ATP5F1D (132517839): F-type H+-transporting ATPase subunit delta [K02134]
- ATP5F1E (132505008): F-type H+-transporting ATPase subunit epsilon [K02135]
- 132516110: F-type H+-transporting ATPase subunit epsilon [K02135]
- ATP5F1C (132526117): F-type H+-transporting ATPase subunit gamma [K02136]
- ATP5PO (132521318): F-type H+-transporting ATPase subunit O [K02137]
- ATP5PD (132511733): F-type H+-transporting ATPase subunit d [K02138]
- 132531528: F-type H+-transporting ATPase subunit d [K02138]
- 132503827: ATP synthase subunit g, mitochondrial-like [K02140]
- COX1 (2658614): cytochrome c oxidase subunit 1 [K02256; EC 7.1.1.9]
- 132510683: heme o synthase [K02257; EC 2.5.1.141]
- 132510834: cytochrome c oxidase assembly protein subunit 11 [K02258]
- COX15 (132507360): heme a synthase [K02259; EC 1.17.99.9]
- 132521179: cytochrome c oxidase assembly protein subunit 17 [K02260]
- COX3 (2658616): cytochrome c oxidase subunit 3 [K02262]
- 132523314: cytochrome c oxidase subunit 5a [K02264]
- 132531122: cytochrome c oxidase subunit 5B, mitochondrial [K02265]
- 132518132: cytochrome c oxidase subunit 6A1, mitochondrial-like [K02266]
- 132509268: cytochrome c oxidase subunit 6b [K02267]
- 132505451: cytochrome c oxidase subunit 7C, mitochondrial-like [K02272]
- 132518140: cytochrome c oxidase subunit 7C, mitochondrial [K02272]
- 132525116: cytochrome c oxidase subunit 8A, mitochondrial [K02273]
- 132518481: GTPase HRas [K02833]
- HRAS (132525489): GTPase HRas [K02833]
- RPS6 (132523661): small ribosomal subunit protein eS6 [K02991]
- SOS2 (132516433): son of sevenless [K03099]
- SOS1 (132531041): son of sevenless [K03099]
- ND1 (2658618): NADH-ubiquinone oxidoreductase chain 1 [K03878; EC 7.1.1.2]
- ND3 (2658644): NADH-ubiquinone oxidoreductase chain 3 [K03880; EC 7.1.1.2]
- ND4 (2658645): NADH-ubiquinone oxidoreductase chain 4 [K03881; EC 7.1.1.2]
- ND4L (2658646): NADH-ubiquinone oxidoreductase chain 4L [K03882; EC 7.1.1.2]
- ND5 (2658626): NADH-ubiquinone oxidoreductase chain 5 [K03883; EC 7.1.1.2]
- ND6 (2658634): NADH-ubiquinone oxidoreductase chain 6 [K03884; EC 7.1.1.2]
- NDUFS1 (132522145): NADH dehydrogenase (ubiquinone) Fe-S protein 1 [K03934; EC 7.1.1.2]
- NDUFS2 (132511477): NADH dehydrogenase (ubiquinone) Fe-S protein 2 [K03935; EC 7.1.1.2]
- NDUFS3 (132525804): NADH dehydrogenase (ubiquinone) Fe-S protein 3 [K03936; EC 7.1.1.2]
- 132514358: NADH dehydrogenase (ubiquinone) Fe-S protein 4 [K03937]
- NDUFS4 (132516814): NADH dehydrogenase (ubiquinone) Fe-S protein 4 [K03937]
- NDUFS5 (132514920): NADH dehydrogenase (ubiquinone) Fe-S protein 5 [K03938]
- NDUFS6 (132518789): NADH dehydrogenase (ubiquinone) Fe-S protein 6 [K03939]
- NDUFS7 (132517832): NADH dehydrogenase (ubiquinone) Fe-S protein 7 [K03940; EC 7.1.1.2]
- NDUFS8 (132525561): NADH dehydrogenase (ubiquinone) Fe-S protein 8 [K03941; EC 7.1.1.2]
- NDUFV1 (132525563): NADH dehydrogenase (ubiquinone) flavoprotein 1 [K03942; EC 7.1.1.2]
- NDUFV2 (132532124): NADH dehydrogenase (ubiquinone) flavoprotein 2 [K03943; EC 7.1.1.2]
- NDUFV3 (132521360): NADH dehydrogenase (ubiquinone) flavoprotein 3 [K03944]
- NDUFA2 (132517134): NADH dehydrogenase (ubiquinone) 1 alpha subcomplex subunit 2 [K03946]
- NDUFA3 (132509832): NADH dehydrogenase (ubiquinone) 1 alpha subcomplex subunit 3 [K03947]
- NDUFA6 (132529043): NADH dehydrogenase (ubiquinone) 1 alpha subcomplex subunit 6 [K03950]
- NDUFA7 (132517672): NADH dehydrogenase (ubiquinone) 1 alpha subcomplex subunit 7 [K03951]
- NDUFA8 (132523383): NADH dehydrogenase (ubiquinone) 1 alpha subcomplex subunit 8 [K03952]
- NDUFA9 (132530063): NADH dehydrogenase (ubiquinone) 1 alpha subcomplex subunit 9 [K03953]
- NDUFA10 (132521967): NADH dehydrogenase (ubiquinone) 1 alpha subcomplex subunit 10 [K03954]
- NDUFAB1 (132505812): NADH dehydrogenase (ubiquinone) 1 alpha/beta subcomplex 1, acyl-carrier protein [K03955]
- NDUFA11 (132518725): NADH dehydrogenase (ubiquinone) 1 alpha subcomplex subunit 11 [K03956]
- 132511327: NADH dehydrogenase [ubiquinone] 1 beta subcomplex subunit 1-like [K03957]
- NDUFB3 (132521696): NADH dehydrogenase (ubiquinone) 1 beta subcomplex subunit 3 [K03959]
- 132529199: NADH dehydrogenase (ubiquinone) 1 beta subcomplex subunit 3 [K03959]
- NDUFB4 (132521172): NADH dehydrogenase (ubiquinone) 1 beta subcomplex subunit 4 [K03960]
- 132529398: NADH dehydrogenase (ubiquinone) 1 beta subcomplex subunit 4 [K03960]
- NDUFB5 (132520496): NADH dehydrogenase (ubiquinone) 1 beta subcomplex subunit 5 [K03961]
- NDUFB6 (132523709): NADH dehydrogenase (ubiquinone) 1 beta subcomplex subunit 6 [K03962]
- NDUFB7 (132517595): NADH dehydrogenase (ubiquinone) 1 beta subcomplex subunit 7 [K03963]
- NDUFB8 (132507187): NADH dehydrogenase (ubiquinone) 1 beta subcomplex subunit 8 [K03964]
- NDUFB9 (132508324): NADH dehydrogenase (ubiquinone) 1 beta subcomplex subunit 9 [K03965]
- NDUFB10 (132504745): NADH dehydrogenase (ubiquinone) 1 beta subcomplex subunit 10 [K03966]
- 132519488: NADH dehydrogenase (ubiquinone) 1 subunit C1 [K03967]
- NDUFC1 (132520043): NADH dehydrogenase (ubiquinone) 1 subunit C1 [K03967]
- NDUFC2 (132526193): NADH dehydrogenase (ubiquinone) 1 subunit C2 [K03968]
- 132530537: NADH dehydrogenase (ubiquinone) 1 subunit C2 [K03968]
- ADRB3 (132512791): adrenergic receptor beta-3 [K04143]
- CNR1 (132530696): cannabinoid receptor 1 [K04277]
- PRKACB (132514668): protein kinase A [K04345; EC 2.7.11.11]
- PRKACA (132517583): protein kinase A [K04345; EC 2.7.11.11]
- FGFR1 (132512743): fibroblast growth factor receptor 1 [K04362; EC 2.7.10.1]
- GRB2 (132511727): growth factor receptor-bound protein 2 [K04364]
- RPS6KA3 (132512855): ribosomal protein S6 kinase alpha-1/2/3/6 [K04373; EC 2.7.11.1]
- RPS6KA6 (132512998): ribosomal protein S6 kinase alpha-1/2/3/6 [K04373; EC 2.7.11.1]
- RPS6KA1 (132515073): ribosomal protein S6 kinase alpha-1/2/3/6 [K04373; EC 2.7.11.1]
- RPS6KA2 (132530835): ribosomal protein S6 kinase alpha-1/2/3/6 [K04373; EC 2.7.11.1]
- MAP3K5 (132530573): mitogen-activated protein kinase kinase kinase 5 [K04426; EC 2.7.11.25]
- MAP2K3 (132512009): mitogen-activated protein kinase kinase 3 [K04432; EC 2.7.12.2]
- MAPK13 (132527277): p38 MAP kinase [K04441; EC 2.7.11.24]
- MAPK14 (132527278): p38 MAP kinase [K04441; EC 2.7.11.24]
- MAPK11 (132528628): p38 MAP kinase [K04441; EC 2.7.11.24]
- MAPK12 (132529799): p38 MAP kinase [K04441; EC 2.7.11.24]
- ATF2 (132522285): cyclic AMP-dependent transcription factor ATF-2 [K04450]
- 132505630: guanine nucleotide-binding protein G(s) subunit alpha [K04632]
- GNAS (132506025): guanine nucleotide-binding protein G(s) subunit alpha [K04632]
- RPS6KB1 (132511685): ribosomal protein S6 kinase beta [K04688; EC 2.7.11.1]
- RPS6KB2 (132525571): ribosomal protein S6 kinase beta [K04688; EC 2.7.11.1]
- GCG (132521807): glucagon [K05259]
- ACTB (132505602): actin beta/gamma 1 [K05692]
- ACTG1 (132511548): actin beta/gamma 1 [K05692]
- CREB1 (132522135): cyclic AMP-responsive element-binding protein 1 [K05870]
- LIPE (132509617): hormone-sensitive lipase [K07188; EC 3.1.1.79]
- PRKAA2 (132514743): 5'-AMP-activated protein kinase, catalytic alpha subunit [K07198; EC 2.7.11.31]
- PRKAA1 (132518866): 5'-AMP-activated protein kinase, catalytic alpha subunit [K07198; EC 2.7.11.31]
- PRKAB1 (132504320): 5'-AMP-activated protein kinase, regulatory beta subunit [K07199]
- PRKAB2 (132514454): 5'-AMP-activated protein kinase, regulatory beta subunit [K07199]
- PRKAG3 (132522089): 5'-AMP-activated protein kinase, regulatory gamma subunit [K07200]
- PRKAG2 (132524442): 5'-AMP-activated protein kinase, regulatory gamma subunit [K07200]
- PRKAG1 (132529613): 5'-AMP-activated protein kinase, regulatory gamma subunit [K07200]
- PPARGC1A (132519924): alpha peroxisome proliferator-activated receptor gamma coactivator 1-alpha [K07202]
- MTOR (132515236): serine/threonine-protein kinase mTOR [K07203; EC 2.7.11.1]
- RPTOR (132510842): regulatory associated protein of mTOR [K07204]
- TSC1 (132523251): tuberous sclerosis 1 [K07206]
- TSC2 (132506371): (RefSeq) tuberin isoform X1 [K07207]
- RHEB (132524443): Ras homolog enriched in brain [K07208]
- 132527839: Ras homolog enriched in brain [K07208]
- PRKG1 (132506809): cGMP-dependent protein kinase 1 [K07376; EC 2.7.11.12]
- KRAS (132529771): GTPase KRas [K07827]
- NRAS (132514489): GTPase NRas [K07828]
- ADCY1 (132524394): adenylate cyclase 1 [K08041; EC 4.6.1.1]
- ADCY2 (132518802): adenylate cyclase 2 [K08042; EC 4.6.1.1]
- ADCY3 (132531722): adenylate cyclase 3 [K08043; EC 4.6.1.1]
- ADCY4 (132517370): adenylate cyclase 4 [K08044; EC 4.6.1.1]
- ADCY5 (132521144): adenylate cyclase 5 [K08045; EC 4.6.1.1]
- ADCY6 (132529628): adenylate cyclase 6 [K08046; EC 4.6.1.1]
- ADCY7 (132509861): adenylate cyclase 7 [K08047; EC 4.6.1.1]
- ADCY8 (132507816): adenylate cyclase 8 [K08048; EC 4.6.1.1]
- ADCY9 (132504928): adenylate cyclase 9 [K08049; EC 4.6.1.1]
- MLST8 (132506443): target of rapamycin complex subunit LST8 [K08266]
- PPARG (132526781): peroxisome proliferator-activated receptor gamma [K08530]
- CPT1A (132525547): carnitine O-palmitoyltransferase 1, liver isoform [K08765; EC 2.3.1.21]
- CPT2 (132514772): carnitine O-palmitoyltransferase 2 [K08766; EC 2.3.1.21]
- PLIN1 (132525720): perilipin-1 [K08768]
- NDUFAF3 (132527031): NADH dehydrogenase [ubiquinone] 1 alpha subcomplex assembly factor 3 [K09008]
- CREB5 (132524672): cyclic AMP-responsive element-binding protein 5 [K09047]
- CREB3L4 (132513521): cyclic AMP-responsive element-binding protein 3 [K09048]
- CREB3L3 (132517751): cyclic AMP-responsive element-binding protein 3 [K09048]
- CREB3 (132523542): cyclic AMP-responsive element-binding protein 3 [K09048]
- CREB3L2 (132524536): cyclic AMP-responsive element-binding protein 3 [K09048]
- CREB3L1 (132525177): cyclic AMP-responsive element-binding protein 3 [K09048]
- ACTL6A (132521011): actin-like protein 6A [K11340]
- 132505463: NADH dehydrogenase (ubiquinone) 1 beta subcomplex subunit 11 [K11351]
- NDUFB11 (132514078): NADH dehydrogenase (ubiquinone) 1 beta subcomplex subunit 11 [K11351]
- 132520485: NADH dehydrogenase (ubiquinone) 1 beta subcomplex subunit 11 [K11351]
- 132509956: NADH dehydrogenase (ubiquinone) 1 alpha subcomplex subunit 12 [K11352]
- NDUFA12 (132528716): NADH dehydrogenase (ubiquinone) 1 alpha subcomplex subunit 12 [K11352]
- NDUFA13 (132517518): NADH dehydrogenase (ubiquinone) 1 alpha subcomplex subunit 13 [K11353]
- 132525212: NADH dehydrogenase (ubiquinone) 1 alpha subcomplex subunit 13 [K11353]
- SIRT6 (132517749): NAD-dependent protein deacetylase sirtuin 6 [K11416; EC 2.3.1.286]
- KDM1A (132515137): [histone H3]-N6,N6-dimethyl-L-lysine4 FAD-dependent demethylase [K11450; EC 1.14.99.66]
- SMARCA4 (132517616): SWI/SNF-related matrix-associated actin-dependent regulator of chromatin subfamily A member 2/4 [K11647; EC 5.6.2.-]
- SMARCA2 (132523614): SWI/SNF-related matrix-associated actin-dependent regulator of chromatin subfamily A member 2/4 [K11647; EC 5.6.2.-]
- SMARCB1 (132504193): (RefSeq) SWI/SNF-related matrix-associated actin-dependent regulator of chromatin subfamily B member 1 isoform X1 [K11648]
- SMARCC1 (132527062): SWI/SNF-related matrix-associated actin-dependent regulator of chromatin subfamily C [K11649]
- SMARCC2 (132529424): SWI/SNF-related matrix-associated actin-dependent regulator of chromatin subfamily C [K11649]
- SMARCD2 (132510651): SWI/SNF-related matrix-associated actin-dependent regulator of chromatin subfamily D [K11650]
- 132516447: SWI/SNF-related matrix-associated actin-dependent regulator of chromatin subfamily D [K11650]
- 132519384: SWI/SNF-related matrix-associated actin-dependent regulator of chromatin subfamily D [K11650]
- SMARCD3 (132524448): SWI/SNF-related matrix-associated actin-dependent regulator of chromatin subfamily D [K11650]
- SMARCD1 (132529582): SWI/SNF-related matrix-associated actin-dependent regulator of chromatin subfamily D [K11650]
- SMARCE1 (132510957): SWI/SNF-related matrix-associated actin-dependent regulator of chromatin subfamily E member 1 [K11651]
- ACTL6B (132505373): actin-like protein 6B [K11652]
- ARID1A (132515071): AT-rich interactive domain-containing protein 1 [K11653]
- ARID1B (132530864): AT-rich interactive domain-containing protein 1 [K11653]
- NPR1 (132513699): atrial natriuretic peptide receptor 1 [K12323; EC 4.6.1.2]
- NPPA (132515619): natriuretic peptide A [K12334]
- NPPB (132515618): natriuretic peptide B [K12335]
- FRS2 (132529117): fibroblast growth factor receptor substrate 2 [K12461]
- SLC25A20 (132527035): solute carrier family 25 (mitochondrial carnitine/acylcarnitine transporter), member 20 [K15109]
- KDM3B (132517092): [histone H3]-dimethyl-L-lysine9 demethylase [K15601; EC 1.14.11.65]
- KDM3A (132531012): [histone H3]-dimethyl-L-lysine9 demethylase [K15601; EC 1.14.11.65]
- AKT1S1 (132509913): proline-rich AKT1 substrate 1 [K16184]
- 132514910: bone morphogenetic protein 8B-like [K16622]
- PNPLA2 (132525501): patatin-like phospholipase domain-containing protein 2 [K16816; EC 3.1.1.3]
- 132519794: mitochondrial inner membrane protein COX18 [K17797]
- NDUFAF1 (132519704): NADH dehydrogenase [ubiquinone] 1 alpha subcomplex assembly factor 1 [K18159]
- NDUFAF2 (132516838): NADH dehydrogenase [ubiquinone] 1 alpha subcomplex assembly factor 2 [K18160]
- 132521658: NADH dehydrogenase [ubiquinone] 1 alpha subcomplex assembly factor 4 [K18161]
- NDUFAF4 (132530357): NADH dehydrogenase [ubiquinone] 1 alpha subcomplex assembly factor 4 [K18161]
- NDUFAF5 (132505784): NADH dehydrogenase [ubiquinone] 1 alpha subcomplex assembly factor 5 [K18162; EC 2.1.1.-]
- NDUFAF6 (132508115): NADH dehydrogenase [ubiquinone] 1 alpha subcomplex assembly factor 6 [K18163]
- NDUFAF7 (132531817): NADH dehydrogenase [ubiquinone] 1 alpha subcomplex assembly factor 7 [K18164]
- 132524858: cytochrome c oxidase assembly factor 1 [K18173]
- 132512063: cytochrome c oxidase assembly factor 3, animal type [K18175]
- 132525304: cytochrome c oxidase assembly factor 4 [K18177]
- 132531237: cytochrome c oxidase assembly factor 5 [K18178]
- 132507457: cytochrome c oxidase assembly factor 6 [K18179]
- 132516185: cytochrome c oxidase assembly factor 7 [K18180]
- 132514825: cytochrome c oxidase assembly protein subunit 16 [K18182]
- 132506508: cytochrome c oxidase assembly protein subunit 19 [K18183]
- 132508370: cytochrome c oxidase assembly protein subunit 20 [K18184]
- PRKG2 (132519263): cGMP-dependent protein kinase 2 [K19477; EC 2.7.11.12]
- CPT1B (132529720): carnitine O-palmitoyltransferase 1, muscle isoform [K19523; EC 2.3.1.21]
- CPT1C (132510031): carnitine O-palmitoyltransferase 1, brain isoform [K19524; EC 2.3.1.21]
- DPF1 (132509445): zinc finger protein neuro-d4/cer-d4 [K22198]
- DPF3 (132527741): zinc finger protein neuro-d4/cer-d4 [K22198]
- KLB (132519375): beta-klotho [K22404]
- PRDM16 (132515303): [histone H3]-lysine9 N-methyltransferase [K22410; EC 2.1.1.367]
- ZNF516 (132504250): zinc finger protein 516 [K22411]
- FGF21 (132510315): fibroblast growth factor 21 [K22429]
- NDUFAF8 (132510641): NADH dehydrogenase [ubiquinone] 1 alpha subcomplex assembly factor 8 [K24726]
